Organism: Thalassospiraceae bacterium LMO-JJ14, genome GCA_021555105.2 (Alphaproteobacteria); 6 of 13 orthologous groups of one pathway present.

- PanB, Ketopantoate hydroxymethyltransferase (COG0413; EC 2.1.2.11): L2D14_03655 (WNK00526.1, 272 aa)
  (6R)-5,10-methylene-5,6,7,8-tetrahydrofolate + 3-methyl-2-oxobutanoate + H2O = 2-dehydropantoate + (6S)-5,6,7,8-tetrahydrofolate
- PanE, Ketopantoate reductase (COG1893; EC 1.1.1.169): L2D14_13675 (WNJ98917.1, 358 aa), L2D14_16805 (WNJ99516.1, 350 aa), L2D14_18080 (WNJ99754.1, 347 aa)
  (R)-pantoate + NADP(+) = 2-dehydropantoate + NADPH + H(+)
- PanC, Pantothenate synthetase (pantoate--beta-alanine ligase, AMP-forming) (COG0414; EC 6.3.2.1): L2D14_03660 (WNK00527.1, 277 aa)
  (R)-pantoate + beta-alanine + ATP = (R)-pantothenate + AMP + diphosphate + H(+)
- CoaBC, Phosphopantothenoylcysteine synthetase (COG0452; EC 4.1.1.36;EC 6.3.2.5): L2D14_00865 (WNJ99991.1, 402 aa)
  N-[(R)-4-phosphopantothenoyl]-L-cysteine + H(+) = (R)-4'-phosphopantetheine + CO2; (R)-4'-phosphopantothenate + L-cysteine + CTP = N-[(R)-4-phosphopantothenoyl]-L-cysteine + CMP + diphosphate + H(+)
- CoaD, Phosphopantetheine adenylyltransferase (COG0669; EC 2.7.7.3): L2D14_10450 (WNJ98294.1, 180 aa)
  (R)-4'-phosphopantetheine + ATP + H(+) = 3'-dephospho-CoA + diphosphate
- CoaE, Dephospho-CoA kinase (COG0237; EC 2.7.1.24): L2D14_02070 (WNK00222.1, 204 aa)
  3'-dephospho-CoA + ATP = ADP + CoA + H(+)
Not found in this genome: PanD (COG0853), GadA (COG0076), aPPS (COG1701), CoaA (COG1072), PanK (COG5146), PoK (COG1829), CAB4 (COG1019)

Pathway or system: Pantothenate/CoA biosynthesis.
